Mycolic acid biosynthesis in Amycolatopsis acidiphila

Class: Lipid metabolism. Proteins placed by automatic annotation (unreviewed entries).

Member: enoyl-[acyl-carrier-protein] reductase (NADH) (EC 1.3.1.9). Genes: fabI (FNH06_21960, A0A558A786)
  a 2,3-saturated acyl-[ACP] + NAD(+) = a (2E)-enoyl-[ACP] + NADH + H(+) [RHEA:10240]
